# Tyrosine metabolism - Sphingomonas donggukensis
KEGG pathway sdon00350
Organism: Sphingomonas donggukensis (Prokaryotes > Bacteria > Alphaproteobacteria > Sphingomonas)
Genes are placed on KEGG's reference pathway by orthology. The organism may not use every step.
Class: Metabolism > Amino acid metabolism

Tyrosine degradation, tyrosine => homogentisate (module M00044, partly present):
(1) L-Tyrosine <=> 3-(4-Hydroxyphenyl)pyruvate. L-Tyrosine + 2-Oxoglutarate <=> 3-(4-Hydroxyphenyl)pyruvate + L-Glutamate (R00734, EC 2.6.1.1, 2.6.1.9). Catalysed by aspartate aminotransferase: M9980_11950; histidinol-phosphate aminotransferase: hisC (M9980_11710).
(2) 3-(4-Hydroxyphenyl)pyruvate => Homogentisate. 3-(4-Hydroxyphenyl)pyruvate + Oxygen <=> Homogentisate + CO2 (R02521, EC 1.13.11.27). Catalysed by 4-hydroxyphenylpyruvate dioxygenase: hppD (M9980_08410).
(3) Homogentisate => 4-Maleylacetoacetate. Homogentisate + Oxygen <=> 4-Maleylacetoacetate (R02519, EC 1.13.11.5). Catalysed by homogentisate 1,2-dioxygenase: hmgA (M9980_08415).
(4) 4-Maleylacetoacetate <=> 4-Fumarylacetoacetate (R03181, EC 5.2.1.2). Catalysed by maleylacetoacetate isomerase: maiA (M9980_05655).
(5) 4-Fumarylacetoacetate => Acetoacetate + Fumarate. Acetoacetate + Fumarate <=> 4-Fumarylacetoacetate + H2O (R01364, EC 3.7.1.2). Catalysed by fumarylacetoacetate (FAA) hydrolase: M9980_00855.

Further reactions:
2-Hydroxy-5-carboxymethylmuconate semialdehyde <=> 5-Carboxymethyl-2-hydroxymuconate. 2-Hydroxy-5-carboxymethylmuconate semialdehyde + NAD+ + H2O <=> 5-Carboxymethyl-2-hydroxymuconate + NADH + H+ (R04418, EC 1.1.1.312). Catalysed by 2-hydroxy-4-carboxymuconate semialdehyde hemiacetal dehydrogenase: M9980_11030.
2-Hydroxy-5-carboxymethylmuconate semialdehyde <=> 5-Carboxymethyl-2-hydroxymuconate. 2-Hydroxy-5-carboxymethylmuconate semialdehyde + NADP+ + H2O <=> 5-Carboxymethyl-2-hydroxymuconate + NADPH + H+ (R04419, EC 1.1.1.312). Catalysed by 2-hydroxy-4-carboxymuconate semialdehyde hemiacetal dehydrogenase: M9980_11030.
Succinate semialdehyde => Succinate. Succinate semialdehyde + NAD+ + H2O <=> Succinate + NADH + H+ (R00713, EC 1.2.1.16). Catalysed by succinate-semialdehyde dehydrogenase / glutarate-semialdehyde dehydrogenase: M9980_02155.
Succinate semialdehyde => Succinate. Succinate semialdehyde + NADP+ + H2O <=> Succinate + NADPH + H+ (R00714, EC 1.2.1.16, 1.2.1.79). Catalysed by succinate-semialdehyde dehydrogenase / glutarate-semialdehyde dehydrogenase: M9980_02155.
3,4-Dihydroxyphenylethyleneglycol <=> 3,4-Dihydroxymandelaldehyde. 3,4-Dihydroxyphenylethyleneglycol + NAD+ <=> 3,4-Dihydroxymandelaldehyde + NADH + H+ (R04880, EC 1.1.1.1). Catalysed by S-(hydroxymethyl)glutathione dehydrogenase / alcohol dehydrogenase: M9980_04775, M9980_08725.
